MapMan bin: Cell cycle organisation > mitosis and meiosis > chromosome segregation > microtubule destabilizing motor protein (Kinesin-13)
Species: Saccharum spontaneum
Database: MapMan bin assignment (PLAZA 5.0)
Identifier: 13.3.2.4
Parent bin: Cell cycle organisation > mitosis and meiosis > chromosome segregation

Genes assigned to this bin (12):
Sspon.03G0014400-2B Sspon.03G0014400-4D Sspon.07G0012640-4D Sspon.07G0012640-2B Sspon.03G0032300-1P Sspon.03G0032300-2C Sspon.03G0010970-3C Sspon.03G0014400-3C Sspon.03G0014400-1A Sspon.07G0012640-3C Sspon.03G0032300-1B Sspon.03G0032300-3D
